Organism: Cucumis sativus L.
Source: MapMan bin assignment (PLAZA 5.0)

Genes assigned to this bin (2):
- CsaV3_1G001850
- CsaV3_1G008200

MapMan bin: Cell cycle organisation > cell cycle control > regulation > transcription factor (DEL)
Identifier: 13.1.2.3
Parent bin: Cell cycle organisation > cell cycle control > regulation
